Fatty acid beta-oxidation in Aspergillus puulaauensis

Class: Lipid metabolism. Proteins placed by automatic annotation (unreviewed entries).

Member: enoyl-CoA hydratase 2 (EC 4.2.1.119); (3R)-hydroxyacyl-CoA dehydrogenase (EC 1.1.1.n12). Genes: FOX2 (APUU_80727A, A0A7R7XZJ4)
  a (3R)-3-hydroxyacyl-CoA = a (2E)-enoyl-CoA + H2O [RHEA:26526]
  a (3R)-3-hydroxyacyl-CoA + NAD(+) = a 3-oxoacyl-CoA + NADH + H(+) [RHEA:32711]
Other members. Genes: APUU_20756A (A0A7R7XGP8), APUU_30206S (A0A7R7XIF0)
